Glycerol degradation via glycerol kinase pathway in Paractinoplanes atraurantiacus

Class: Polyol metabolism. Proteins placed by automatic annotation (unreviewed entries).

Sub-pathway: sn-glycerol 3-phosphate from glycerol
Step 1 of 1: glycerol kinase (EC 2.7.1.30). Genes: glpK (SAMN05421748_14249, A0A285KIF0), glpK (SAMN05421748_14242, A0A285KJF1), glpK (SAMN05421748_1527, A0A285KPF0), glpK (SAMN05421748_15210, A0A285KRM5)
  glycerol + ATP = sn-glycerol 3-phosphate + ADP + H(+) [RHEA:21644]
